Amino acid metabolism > biosynthesis > shikimate family > phenylalanine and tyrosine
Aegilops tauschii, MapMan bin assignment (PLAZA 5.0)

Identifier: 4.1.5.2
Parent bin: Amino acid metabolism > biosynthesis > shikimate family
Child terms with annotated genes: Amino acid metabolism > biosynthesis > shikimate family > phenylalanine and tyrosine > chorismate mutase (3); Amino acid metabolism > biosynthesis > shikimate family > phenylalanine and tyrosine > prephenate aminotransferase (PPA-AT) (1); Amino acid metabolism > biosynthesis > shikimate family > phenylalanine and tyrosine > arogenate dehydrogenase (ADH) (3); Amino acid metabolism > biosynthesis > shikimate family > phenylalanine and tyrosine > arogenate dehydratase (ADT) (6)

Amino acid metabolism > biosynthesis > shikimate family > phenylalanine and tyrosine > chorismate mutase (3):
- AET3Gv20708100
- AET6Gv20378600
- AET7Gv20622000

Amino acid metabolism > biosynthesis > shikimate family > phenylalanine and tyrosine > prephenate aminotransferase (PPA-AT) (1):
- AET1Gv20651600

Amino acid metabolism > biosynthesis > shikimate family > phenylalanine and tyrosine > arogenate dehydrogenase (ADH) (3):
AET7Gv20992400 AET7Gv20992200 AET7Gv20833500

Amino acid metabolism > biosynthesis > shikimate family > phenylalanine and tyrosine > arogenate dehydratase (ADT) (6):
AET1Gv20482000, AET2Gv20152300, AET2Gv20662600, AET2Gv20662700, AET4Gv20511400, AET5Gv20867400
